Type II secretion/Type IV pili in Desulfarculus baarsii DSM 2075

Genome GCF_000143965.1 (Thermodesulfobacteriota); 8 of 27 orthologous groups present.

- GspD, Type II/type III secretion systems/type IV pilus secretin GspD/PulD/PilQ/YscC/InvG/EscC/HrcC,GspD/ SctC family (COG1450): DEBA_RS06730 (WP_013258169.1, 746 aa)
- GspE, Type II secretion system/type IV pilus assembly ATPase GspE/PulE/PilB (COG2804): DEBA_RS06675 (WP_013258158.1, 527 aa)
- GspF, Type II secretion system/type IV pilus membrane platform protein GspF/PulF/PilC (COG1459): DEBA_RS06680 (WP_013258159.1, 359 aa)
- GspO, Type II secretion system/type IV prepilin peptidase GspO/PulO/PilD (COG1989): DEBA_RS06725 (WP_083778914.1, 224 aa)
- GspO, Type II secretion system/type IV prepilin peptidase GspO/PulO/PilD (COG2165): DEBA_RS06685 (WP_013258160.1, 145 aa)
- PulJ, Type II secretion system protein PulJ/XcpW (COG4795): DEBA_RS06700 (WP_013258163.1, 209 aa)
- PilF, Type IV pilus assembly pilotin PilF, contains TPR repeats (COG3063): DEBA_RS07200 (WP_013258261.1, 247 aa), DEBA_RS09470 (WP_187288534.1, 580 aa), DEBA_RS11010 (WP_013259012.1, 212 aa), DEBA_RS15475 (WP_013259887.1, 803 aa), DEBA_RS16050 (WP_013260001.1, 262 aa)
- PilJ, PilJ domain of type IV pilus chemoreceptor PilJ (COG6004): DEBA_RS03430 (WP_013257513.1, 502 aa), DEBA_RS17445 (WP_187288570.1, 478 aa)
Not found in this genome: EpsS (COG6003), FimT (COG4970), GspC (COG3031), GspL (COG4972), GspM (COG3166), GspN (COG6001), GspS (COG6002), ComE (COG4796), PilO (COG3167), FimV (COG3170), PilA (COG4969), PilE (COG4968), PilT (COG2805), PilV (COG4967), PilW (COG4966), PilX (COG4726), PilY1 (COG3419), PilX2 (COG6006), PilY2 (COG6005)
